One subsystem of EMBL GEMs Reinekea blandensis MED297, a genome-scale metabolic model of Reinekea blandensis MED297: 12 reactions and 16 genes.
The model file names no subsystems; reactions are grouped by the subsystem or pathway that their identifiers have in BiGG, VMH, KEGG or MetaCyc, so a group may be only a fragment of its pathway.

- L-Aspartate 4-semialdehyde + Nicotinamide adenine dinucleotide phosphate + Phosphate <-> 4-Phospho-L-aspartate + H+ + Nicotinamide adenine dinucleotide phosphate - reduced in the cytosol. Aspartate-semialdehyde dehydrogenase (EC 1.2.1.11), encoded by WP_040556755.1.
- L-Aspartate + ATP <-> 4-Phospho-L-aspartate + ADP in the cytosol. Aspartate kinase (EC 2.7.2.4), encoded by WP_008041400.1 or WP_008042627.1.
- L-Allo-threonine + Nicotinamide adenine dinucleotide phosphate <-> L-2-Amino-3-oxobutanoate + H+ + Nicotinamide adenine dinucleotide phosphate - reduced in the cytosol. L-allo-threonine dehydrogenase (EC 1.1.1.381), encoded by WP_008044224.1 or WP_008046010.1.
- L-Aspartate 4-semialdehyde + Pyruvate -> 2,3-Dihydrodipicolinate + H+ + 2 H2O in the cytosol. Dihydrodipicolinate synthase, encoded by WP_008042711.1.
- 2,3-Dihydrodipicolinate + H+ + Nicotinamide adenine dinucleotide phosphate - reduced -> Nicotinamide adenine dinucleotide phosphate + 2,3,4,5-Tetrahydrodipicolinate in the cytosol. Dihydrodipicolinate reductase (NADPH) (EC 1.3.1.26), encoded by WP_008046267.1.
- H2O + Succinyl-CoA + 2,3,4,5-Tetrahydrodipicolinate -> Coenzyme A + N-Succinyl-2-L-amino-6-oxoheptanedioate in the cytosol. Tetrahydrodipicolinate succinylase (EC 2.3.1.117), encoded by WP_008042570.1.
- 2-Oxoglutarate + N-Succinyl-LL-2,6-diaminoheptanedioate <-> L-Glutamate + N-Succinyl-2-L-amino-6-oxoheptanedioate in the cytosol. Succinyldiaminopimelate transaminase (EC 2.6.1.17), encoded by WP_008042575.1 or WP_008045863.1.
- ATP + L-Homoserine -> ADP + H+ + O-Phospho-L-homoserine in the cytosol. Homoserine kinase (EC 2.7.1.39), encoded by WP_008048021.1.
- H2O + O-Phospho-L-homoserine -> Phosphate + L-Threonine in the cytosol. Threonine synthase (EC 4.2.3.1), encoded by WP_008046561.1.
- H2O + N-Succinyl-LL-2,6-diaminoheptanedioate -> LL-2,6-Diaminoheptanedioate + Succinate in the cytosol. Succinyl-diaminopimelate desuccinylase (EC 3.5.1.18), encoded by WP_008046465.1 or WP_008046809.1.
- LL-2,6-Diaminoheptanedioate <-> Meso-2,6-Diaminoheptanedioate in the cytosol. Diaminopimelate epimerase (EC 5.1.1.7), encoded by WP_008044778.1.
- Meso-2,6-Diaminoheptanedioate + H+ -> CO2 + L-Lysine in the cytosol. Diaminopimelate decarboxylase (EC 4.1.1.20), encoded by WP_008044777.1.

Genes: WP_040556755.1, WP_008041400.1, WP_008042627.1, WP_008044224.1, WP_008046010.1, WP_008044777.1, WP_008044778.1, WP_008046267.1, WP_008042711.1, WP_008048021.1, WP_008046465.1, WP_008046809.1, WP_008042575.1, WP_008045863.1, WP_008042570.1, WP_008046561.1

Subsystem: Threonine and Lysine Metabolism